MapMan bin: RNA biosynthesis > transcriptional regulation > C2C2 transcription factor superfamily
Species: Lolium perenne
Database: MapMan bin assignment (PLAZA 5.0)
Identifier: 15.5.1
Parent bin: RNA biosynthesis > transcriptional regulation
Child terms with annotated genes: RNA biosynthesis > transcriptional regulation > C2C2 transcription factor superfamily > transcription factor (BBX-DBB) (9); RNA biosynthesis > transcriptional regulation > C2C2 transcription factor superfamily > transcription factor (BBX-CO) (14); RNA biosynthesis > transcriptional regulation > C2C2 transcription factor superfamily > GATA trancription factor families (19); RNA biosynthesis > transcriptional regulation > C2C2 transcription factor superfamily > transcription factor (YABBY) (7); RNA biosynthesis > transcriptional regulation > C2C2 transcription factor superfamily > transcription factor (DOF) (25)

RNA biosynthesis > transcriptional regulation > C2C2 transcription factor superfamily > transcription factor (BBX-DBB) (9):
V3.Lp_chr1_0G5458 V3.Lp_chr2_0G18524 V3.Lp_chr3_0G7878 V3.Lp_chr5_0G17068 V3.Lp_chr5_0G6498 V3.Lp_chr6_0G11262 V3.Lp_chr6_0G12570 V3.Lp_chr7_0.1G10308 V3.Lp_chr7_0.1G990

RNA biosynthesis > transcriptional regulation > C2C2 transcription factor superfamily > transcription factor (BBX-CO) (14):
- V3.Lp_chr6_0G11670
- V3.Lp_chr7_0.1G7654
- V3.Lp_chr7_0.1G3034
- V3.Lp_chr4_0G7028
- V3.Lp_chr2_0G2594
- V3.Lp_chr7_0.1G2748
- V3.Lp_chr4_0G20406
- V3.Lp_chr4_0G22138
- V3.Lp_chr6_0G15034
- V3.Lp_chr7_0.1G1152
- V3.Lp_chr6_0G14798
- V3.Lp_chr2_0G17506
- V3.Lp_chr6_0G15310
- V3.Lp_chr6_0G2876

RNA biosynthesis > transcriptional regulation > C2C2 transcription factor superfamily > GATA trancription factor families (19):
V3.Lp_chr1_0G11022 V3.Lp_chr1_0G19108 V3.Lp_chr2_0G18510 V3.Lp_chr2_0G18694 V3.Lp_chr2_0G2060 V3.Lp_chr3_0G11344 V3.Lp_chr3_0G14258 V3.Lp_chr3_0G17308 V3.Lp_chr3_0G25918 V3.Lp_chr4_0G11524 V3.Lp_chr4_0G2162 V3.Lp_chr4_0G26634 V3.Lp_chr4_0G27944 V3.Lp_chr5_0G7078 V3.Lp_chr6_0G12596 V3.Lp_chr6_0G20070 V3.Lp_chr6_0G2902 V3.Lp_chr6_0G6976 V3.Lp_chr7_0.1G9264

RNA biosynthesis > transcriptional regulation > C2C2 transcription factor superfamily > transcription factor (YABBY) (7):
- V3.Lp_chr1_0G9582
- V3.Lp_chr2_0G11784
- V3.Lp_chr2_0G6384
- V3.Lp_chr4_0G29780
- V3.Lp_chr4_0G8774
- V3.Lp_chr5_0G2810
- V3.Lp_chr6_0G12454

RNA biosynthesis > transcriptional regulation > C2C2 transcription factor superfamily > transcription factor (DOF) (25):
V3.Lp_chr4_0G16752, V3.Lp_chr6_0G10288, V3.Lp_chr6_0G13364, V3.Lp_chr4_0G4914, V3.Lp_chr2_0G24498, V3.Lp_chr4_0G25560, V3.Lp_chr3_0G20336, V3.Lp_chr4_0G2472, V3.Lp_chr4_0G19064, V3.Lp_chr2_0G19400, V3.Lp_chr4_0G9724, V3.Lp_chr1_0G9222, V3.Lp_chr6_0G14282, V3.Lp_chr3_0G16886, V3.Lp_chr3_0G10138, V3.Lp_chr3_0G14688, V3.Lp_chr5_0G15016, V3.Lp_chr6_0G14870, V3.Lp_chr1_0G986, V3.Lp_chr2_0G3054, V3.Lp_chr3_0G26166, V3.Lp_chr5_0G9388, V3.Lp_chr3_0G8310, V3.Lp_chr3_0G26200, V3.Lp_chr2_0G24504
